Organism: Rattus norvegicus (translated from human by orthology)

Regulation collected from pathway and interaction resources:
- Il17c activates [this gene product] [CellTalkDB, Guide2Pharma, KEGG, UniProt, connectomeDB2020, scConnect; PMID 21993849, 21993848]
- A0A0G2JSI8 regulates transcription of [this gene product] [HTRIdb; PMID 20610535]

Target: Il17re
Identifier: Q6AZ51
Protein name: Interleukin-17 receptor E